# Cytoskeleton organisation > actin and tubulin folding > post-CCT Tubulin folding pathway > TFC tubulin folding cofactors > cofactor (TFC-C)

Organism: Zea mays
Source: MapMan bin assignment (PLAZA 5.0)

Genes assigned to this bin (1):
- LOC103627298 (tubulin-folding cofactor C)

Identifier: 20.3.3.1.3
Parent bin: Cytoskeleton organisation > actin and tubulin folding > post-CCT Tubulin folding pathway > TFC tubulin folding cofactors
